A KEGG organism pathway
Organism: Grus americana (Whooping crane) (Eukaryotes > Animals > Birds > other Neoaves)
The steps and any description are KEGG's general ones. This genome's genes are matched to them by orthology.
Only part of this genome's gene assignments is listed here.

Reaction sequence 1
Step 1: L-Methionine => S-Adenosyl-L-methionine. Orthophosphate + Diphosphate + S-Adenosyl-L-methionine <=> ATP + L-Methionine + H2O (R00177, EC 2.5.1.6). Catalysed by S-adenosylmethionine synthetase: MAT2A (129196728), 129199396, MAT1A (129208463), MAT2B (129212809).
Step 2: S-Adenosyl-L-methionine => S-Adenosyl-L-homocysteine. S-Adenosyl-L-methionine + DNA cytosine <=> S-Adenosyl-L-homocysteine + 5-Methylcytosine in DNA (R04858, EC 2.1.1.37). Catalysed by DNA (cytosine-5)-methyltransferase 1: DNMT1 (129198579); DNA (cytosine-5)-methyltransferase 3: DNMT3A (129204309).
Step 3: S-Adenosyl-L-homocysteine => L-Homocysteine. S-Adenosyl-L-homocysteine + H2O <=> Adenosine + L-Homocysteine (R00192, EC 3.13.2.1). Catalysed by adenosylhomocysteinase: AHCYL1 (129196303), AHCYL2 (129205593), AHCY (129214120).
Step 4: L-Serine + L-Homocysteine => L-Cystathionine. L-Serine + L-Homocysteine <=> L-Cystathionine + H2O (R01290, EC 4.2.1.22). Catalysed by cystathionine beta-synthase: 129201418.

Reaction sequence 2
Step 1: Choline => Betaine aldehyde. Choline + Acceptor <=> Betaine aldehyde + Reduced acceptor (R01025, EC 1.1.99.1). Catalysed by choline dehydrogenase: CHDH (129211143).
Step 2: Betaine aldehyde => Betaine. Betaine aldehyde + NAD+ + H2O <=> Betaine + NADH + 2 H+ (R02565, EC 1.2.1.8). Catalysed by aldehyde dehydrogenase family 7 member A1: ALDH7A1 (129199522). Alternatively: Betaine aldehyde + NADP+ + H2O <=> Betaine + NADPH + 2 H+ (R02566, EC 1.2.1.8). Catalysed by aldehyde dehydrogenase family 7 member A1: ALDH7A1.

Reaction sequence 3
Step 1: Betaine => N,N-Dimethylglycine. Betaine + L-Homocysteine <=> N,N-Dimethylglycine + L-Methionine (R02821, EC 2.1.1.5). Catalysed by betaine-homocysteine S-methyltransferase: 129199908.
Step 2: N,N-Dimethylglycine => Sarcosine. N,N-Dimethylglycine + Tetrahydrofolate + Electron-transferring flavoprotein <=> Sarcosine + 5,10-Methylenetetrahydrofolate + Reduced electron-transferring flavoprotein (R01565, EC 1.5.8.4). Catalysed by dimethylglycine dehydrogenase: DMGDH (129199906).
Step 3: Sarcosine => Glycine. Sarcosine + Tetrahydrofolate + Electron-transferring flavoprotein <=> Glycine + 5,10-Methylenetetrahydrofolate + Reduced electron-transferring flavoprotein (R00611, EC 1.5.8.3). Catalysed by sarcosine dehydrogenase: SARDH (129215597).

Reaction sequence 4 (genes listed for only part of it)
Step 1: Tetrahydrofolate <=> 5,10-Methylenetetrahydrofolate. 5,10-Methylenetetrahydrofolate + Glycine + H2O <=> Tetrahydrofolate + L-Serine (R00945, EC 2.1.2.1). Catalysed by glycine hydroxymethyltransferase: SHMT2 (129198165), SHMT1 (129213165).
Step 2: 5,10-Methylenetetrahydrofolate <=> 5,10-Methenyltetrahydrofolate. Reaction R01220 or R01218.
Step 3: 5,10-Methenyltetrahydrofolate <=> 10-Formyltetrahydrofolate. Reaction R01655.
Step 4: 10-Formyltetrahydrofolate <=> Tetrahydrofolate. Tetrahydrofolate + Formate + ATP <=> ADP + Orthophosphate + 10-Formyltetrahydrofolate (R00943, EC 6.3.4.3). Catalysed by monofunctional C1-tetrahydrofolate synthase, mitochondrial: MTHFD1L (129204790).

Further reactions
* 5-Methyltetrahydrofolate <=> Tetrahydrofolate. 5-Methyltetrahydrofolate + L-Homocysteine <=> Tetrahydrofolate + L-Methionine (R00946, EC 2.1.1.13). Catalysed by 5-methyltetrahydrofolate--homocysteine methyltransferase: MTR (129204998).
* Tetrahydrofolate <=> 5,10-Methylenetetrahydrofolate. [Protein]-S8-aminomethyldihydrolipoyllysine + Tetrahydrofolate <=> Dihydrolipoylprotein + 5,10-Methylenetetrahydrofolate + Ammonia (R04125, EC 2.1.2.10). Catalysed by glycine cleavage system T protein (aminomethyltransferase): AMT (129211330).
* 5,10-Methylenetetrahydrofolate => 5-Methyltetrahydrofolate. 5-Methyltetrahydrofolate + NADP+ <=> 5,10-Methylenetetrahydrofolate + NADPH + H+ (R01224, EC 1.5.1.53). Catalysed by methylenetetrahydrofolate reductase (NADPH): MTHFR (129215732).
* 5,10-Methenyltetrahydrofolate => Folinic acid. Folinic acid <=> 5,10-Methenyltetrahydrofolate + H2O (R02300, EC 2.1.2.10). Catalysed by glycine cleavage system T protein (aminomethyltransferase): AMT.
* Folinic acid => 5,10-Methenyltetrahydrofolate. ATP + Folinic acid + H+ <=> ADP + Orthophosphate + 5,10-Methenyltetrahydrofolate (R02301, EC 6.3.3.2). Catalysed by 5-formyltetrahydrofolate cyclo-ligase: MTHFS (129210883).
* 5,10-Methenyltetrahydrofolate => Tetrahydrofolate. 5'-Phosphoribosylglycinamide + 5,10-Methenyltetrahydrofolate + H2O <=> 5'-Phosphoribosyl-N-formylglycinamide + Tetrahydrofolate (R04326, EC 2.1.2.2). Catalysed by phosphoribosylamine--glycine ligase / phosphoribosylglycinamide formyltransferase / phosphoribosylformylglycinamidine cyclo-ligase: GART (129202045).
* 10-Formyltetrahydrofolate => Tetrahydrofolate. 10-Formyltetrahydrofolate + NADP+ + H2O <=> Tetrahydrofolate + CO2 + NADPH + H+ (R00941, EC 1.5.1.6). Catalysed by formyltetrahydrofolate dehydrogenase: ALDH1L2 (129214590).
* 10-Formyltetrahydrofolate <=> Tetrahydrofolate. 10-Formyltetrahydrofolate + 5'-Phosphoribosylglycinamide <=> Tetrahydrofolate + 5'-Phosphoribosyl-N-formylglycinamide (R04325, EC 2.1.2.2). Catalysed by phosphoribosylamine--glycine ligase / phosphoribosylglycinamide formyltransferase / phosphoribosylformylglycinamidine cyclo-ligase: GART.
* 10-Formyltetrahydrofolate <=> Tetrahydrofolate. 10-Formyltetrahydrofolate + 1-(5'-Phosphoribosyl)-5-amino-4-imidazolecarboxamide <=> Tetrahydrofolate + 1-(5'-Phosphoribosyl)-5-formamido-4-imidazolecarboxamide (R04560, EC 2.1.2.3). Catalysed by phosphoribosylaminoimidazolecarboxamide formyltransferase / IMP cyclohydrolase: ATIC (129208013).
* Glycine + S-Adenosyl-L-methionine => Sarcosine + S-Adenosyl-L-homocysteine. S-Adenosyl-L-methionine + Glycine <=> S-Adenosyl-L-homocysteine + Sarcosine (R00367, EC 2.1.1.20). Catalysed by glycine N-methyltransferase: GNMT (129204371).

Other genes on the map
* DLD (129212818): dihydrolipoyl dehydrogenase [K00382; EC 1.8.1.4]
* GCSH (129212321): glycine cleavage system H protein [K02437]

The pathway described above: One carbon pool by folate - Grus americana (Whooping crane)
KEGG pathway game00670
Class: Metabolism > Metabolism of cofactors and vitamins

Modules complete in this genome
* Methionine degradation (M00035)
* Betaine biosynthesis, choline => betaine (M00555)
* Betaine metabolism, animals, betaine => glycine (M00974)
